One subsystem of AGORA2 Aliivibrio salmonicida LFI1238, a genome-scale metabolic model of Aliivibrio salmonicida LFI1238, version 2.01: 23 reactions and 18 genes.

1. (R)-2,3-Dihydroxy-3-methylpentanoate:NADP+ oxidoreductase, EC 1.1.1.86
   (R)-2,3-Dihydroxy-3-methylpentanoate + NADP+ <=> (R)-3-Hydroxy-3-methyl-2-oxopentanoate + H+ + NADPH  (cytosol)
   Genes: Aliivibrio_salmonicida_LFI1238__.RAST.CDS.96

2. (S)-2-Aceto-2-hydroxybutanoate isomerase, EC 1.1.1.86, 5.4.99.3
   (S)-2-Aceto-2-hydroxybutanoate <=> (R)-3-Hydroxy-3-methyl-2-oxopentanoate  (cytosol)
   Genes: Aliivibrio_salmonicida_LFI1238__.RAST.CDS.96

3. acyl-CoA dehydrogenase (Isobutiryl-CoA), EC 1.3.8.1
   2 isobutyryl-CoA(4-) + O2 => 2 2-Methylprop-2-enoyl-CoA + 2 H2O  (cytosol)
   Genes: Aliivibrio_salmonicida_LFI1238__.RAST.CDS.2545

4. dihydroxy-acid dehydratase (2,3-dihydroxy-3-methylbutanoate), EC 4.2.1.9
   (R)-2,3-Dihydroxy-3-methylbutanoate => 3-methyl-2-oxobutanoate + H2O  (cytosol)
   Genes: Aliivibrio_salmonicida_LFI1238__.RAST.CDS.58

5. 3-methyl-2-oxobutanoate synthase, EC 2.3.3.13, 4.1.3.12
   3-Carboxy-3-hydroxy-4-methylpentanoate + CoA + H+ <=> 3-methyl-2-oxobutanoate + Acetyl-CoA + H2O  (cytosol)
   Genes: Aliivibrio_salmonicida_LFI1238__.RAST.CDS.403

6. Valine-pyruvate aminotransferase, reversible, EC 2.6.1.66
   Pyruvate + L-valine <=> 3-methyl-2-oxobutanoate + L-alanine  (cytosol)
   Genes: Aliivibrio_salmonicida_LFI1238__.RAST.CDS.3136

7. Dihydroxy-acid dehydratase (2,3-dihydroxy-3-methylpentanoate), EC 4.2.1.9
   (R)-2,3-Dihydroxy-3-methylpentanoate => 3-methyl-2-oxopentanoate + H2O  (cytosol)
   Genes: Aliivibrio_salmonicida_LFI1238__.RAST.CDS.58

8. 2-oxoisovalerate dehydrogenase (acylating; 3-methyl-2-oxopentanoate), EC 1.2.1.25
   3-methyl-2-oxopentanoate + CoA + NAD+ => 2-methylbutanoyl-CoA(4-) + CO2 + NADH  (cytosol)

9. (S)-2-methylbutanoyl-CoA:oxygen 2,3-oxidoreductase, EC 1.3.8.1
   2 2-methylbutanoyl-CoA(4-) + O2 => 2 2-methylcrotonoyl-CoA(4-) + 2 H2O  (cytosol)
   Genes: Aliivibrio_salmonicida_LFI1238__.RAST.CDS.2545

10. 3 hydroxyisobutyrate dehydrogenase, EC 1.1.1.31
   3-hydroxy-2-methylpropanoate + NAD+ => 2-methyl-3-oxopropanoate + H+ + NADH  (cytosol)
   Genes: Aliivibrio_salmonicida_LFI1238__.RAST.CDS.2408 or Aliivibrio_salmonicida_LFI1238__.RAST.CDS.3147

11. 3-isopropylmalate dehydrogenase (EC 1.1.1.85)
   3-Carboxy-2-hydroxy-4-methylpentanoate + NAD+ <=> 3-Carboxy-4-methyl-2-oxopentanoate + H+ + NADH  (cytosol)
   Genes: Aliivibrio_salmonicida_LFI1238__.RAST.CDS.402

12. 3-isopropylmalate dehydratase, EC 4.2.1.33
   3-Carboxy-2-hydroxy-4-methylpentanoate <=> 2-Isopropylmaleate + H2O  (cytosol)
   Genes: Aliivibrio_salmonicida_LFI1238__.RAST.CDS.400 or Aliivibrio_salmonicida_LFI1238__.RAST.CDS.401 or (Aliivibrio_salmonicida_LFI1238__.RAST.CDS.400 and Aliivibrio_salmonicida_LFI1238__.RAST.CDS.401)

13. 2-isopropylmalate hydratase, EC 4.2.1.33
   2-Isopropylmaleate + H2O <=> 3-Carboxy-3-hydroxy-4-methylpentanoate  (cytosol)
   Genes: Aliivibrio_salmonicida_LFI1238__.RAST.CDS.400 or Aliivibrio_salmonicida_LFI1238__.RAST.CDS.401 or (Aliivibrio_salmonicida_LFI1238__.RAST.CDS.401 and Aliivibrio_salmonicida_LFI1238__.RAST.CDS.400)

14. ketol-acid reductoisomerase (2,3-dihydroxy-3-methylbutanoate), EC 1.1.1.86
   (R)-2,3-Dihydroxy-3-methylbutanoate + NADP+ <=> (S)-2-Acetolactate + H+ + NADPH  (cytosol)
   Genes: Aliivibrio_salmonicida_LFI1238__.RAST.CDS.96

15. 2-Acetolactate pyruvate-lyase (carboxylating), EC 2.2.1.6
   (S)-2-Acetolactate + Thiamine diphosphate <=> Hydroxy ethyl Thiamin diphosphate + Pyruvate  (cytosol)
   Genes: (Aliivibrio_salmonicida_LFI1238__.RAST.CDS.59 or Aliivibrio_salmonicida_LFI1238__.RAST.CDS.2866) and (Aliivibrio_salmonicida_LFI1238__.RAST.CDS.60 or Aliivibrio_salmonicida_LFI1238__.RAST.CDS.2867 or Aliivibrio_salmonicida_LFI1238__.RAST.CDS.45)

16. (S)-2-Aceto-2-hydroxybutanoate pyruvate-lyase (carboxylating), EC 2.2.1.6
   2-Oxobutanoate + Hydroxy ethyl Thiamin diphosphate <=> (S)-2-Aceto-2-hydroxybutanoate + Thiamine diphosphate  (cytosol)
   Genes: (Aliivibrio_salmonicida_LFI1238__.RAST.CDS.2867 or Aliivibrio_salmonicida_LFI1238__.RAST.CDS.60 or Aliivibrio_salmonicida_LFI1238__.RAST.CDS.45) and (Aliivibrio_salmonicida_LFI1238__.RAST.CDS.59 or Aliivibrio_salmonicida_LFI1238__.RAST.CDS.2866)

17. pyruvatethiamin diphosphate acetaldehydetransferase, EC 2.2.1.6
   H+ + Pyruvate + Thiamine diphosphate => CO2 + Hydroxy ethyl Thiamin diphosphate  (cytosol)
   Genes: ((Aliivibrio_salmonicida_LFI1238__.RAST.CDS.2866 or Aliivibrio_salmonicida_LFI1238__.RAST.CDS.59) and (Aliivibrio_salmonicida_LFI1238__.RAST.CDS.45 or Aliivibrio_salmonicida_LFI1238__.RAST.CDS.60 or Aliivibrio_salmonicida_LFI1238__.RAST.CDS.2867)) or Aliivibrio_salmonicida_LFI1238__.RAST.CDS.2782

18. Lipoamide synthase, EC 1.2.4.1
   S-Acetyldihydrolipoamide + Thiamine diphosphate => Hydroxy ethyl Thiamin diphosphate + lipoamide  (cytosol)
   Genes: Aliivibrio_salmonicida_LFI1238__.RAST.CDS.2782

19. (S)-2-Acetolactate isomerase, EC 5.4.99.3, 1.1.1.86
   (S)-2-Acetolactate <=> 2-Oxo-3-hydroxyisovalerate  (cytosol)
   Genes: Aliivibrio_salmonicida_LFI1238__.RAST.CDS.96

20. ketol-acid reductoisomerase (2,3-dihydroxy-3-methylbutanoate), EC 1.1.1.86
   (R)-2,3-Dihydroxy-3-methylbutanoate + NADP+ <=> 2-Oxo-3-hydroxyisovalerate + H+ + NADPH  (cytosol)
   Genes: Aliivibrio_salmonicida_LFI1238__.RAST.CDS.96

21. L-leucine:NAD+ oxidoreductase(deaminating), EC 1.4.1.9
   H2O + L-leucine + NAD+ <=> 4-methyl-2-oxopentanoate + H+ + NADH + Ammonium  (cytosol)

22. 2-oxoisovalerate dehydrogenase (acylating; 4-methyl-2-oxopentaoate), EC 1.2.1.25
   4-methyl-2-oxopentanoate + CoA + NAD+ <=> CO2 + Isovaleryl-CoA + NADH  (cytosol)

23. 2-Methylacetyl-CoA thiolase, EC 2.3.1.16
   2-methylacetoacetyl-CoA(4-) + CoA => Acetyl-CoA + Propanoyl-CoA  (cytosol)
   Genes: Aliivibrio_salmonicida_LFI1238__.RAST.CDS.3146 or Aliivibrio_salmonicida_LFI1238__.RAST.CDS.2409

Subsystem: Valine, leucine, and isoleucine metabolism